Isoprenoid biosynthesis in Stomatobaculum F0698

Genome GCF_030644385.1 (Clostridia); 9 of 18 orthologous groups present.

- GpsA, Glycerol-3-phosphate dehydrogenase (COG0240; EC 1.1.1.94): QU660_RS04365 (WP_304947099.1, 332 aa)
  (1) sn-glycerol 3-phosphate + NAD(+) = dihydroxyacetone phosphate + NADH + H(+). (2) sn-glycerol 3-phosphate + NADP(+) = dihydroxyacetone phosphate + NADPH + H(+)
- Idi, Isopentenyldiphosphate isomerase (COG1443; EC 5.3.3.2): QU660_RS02685 (WP_304946803.1, 186 aa)
  isopentenyl diphosphate = dimethylallyl diphosphate
- Dxr, 1-deoxy-D-xylulose 5-phosphate reductoisomerase (COG0743; EC 1.1.1.267): QU660_RS03985 (WP_304947034.1, 387 aa)
  2-C-methyl-D-erythritol 4-phosphate + NADP(+) = 1-deoxy-D-xylulose 5-phosphate + NADPH + H(+)
- IspA, Geranylgeranyl pyrophosphate synthase (COG0142; EC 2.5.1.10): QU660_RS06215 (WP_304945680.1, 298 aa)
  isopentenyl diphosphate + (2E)-geranyl diphosphate = (2E,6E)-farnesyl diphosphate + diphosphate
- IspD, 2-C-methyl-D-erythritol 4-phosphate cytidylyltransferase (COG1211; EC 2.7.7.60): QU660_RS06365 (WP_304945698.1, 243 aa)
  2-C-methyl-D-erythritol 4-phosphate + CTP + H(+) = 4-CDP-2-C-methyl-D-erythritol + diphosphate
- IspE, 4-diphosphocytidyl-2-C-methyl-D-erythritol 2-phosphate synthase (COG1947; EC 2.7.1.148): QU660_RS08440 (WP_304946081.1, 304 aa)
  4-CDP-2-C-methyl-D-erythritol + ATP = 4-CDP-2-C-methyl-D-erythritol 2-phosphate + ADP + H(+)
- IspF, 2-C-methyl-D-erythritol 2,4-cyclodiphosphate synthase (COG0245; EC 4.6.1.12): QU660_RS01530 (WP_304946586.1, 159 aa)
  4-CDP-2-C-methyl-D-erythritol 2-phosphate = 2-C-methyl-D-erythritol 2,4-cyclic diphosphate + CMP
- IspG, 4-hydroxy-3-methylbut-2-enyl diphosphate synthase IspG/GcpE (COG0821; EC 1.17.7.1;EC 1.17.7.3): QU660_RS03995 (WP_304947036.1, 356 aa)
  (2E)-4-hydroxy-3-methylbut-2-enyl diphosphate + 2 oxidized [2Fe-2S]-[ferredoxin] + H2O = 2-C-methyl-D-erythritol 2,4-cyclic diphosphate + 2 reduced [2Fe-2S]-[ferredoxin] + H(+); (2E)-4-hydroxy-3-methylbut-2-enyl diphosphate + oxidized [flavodoxin] + H2O + 2 H(+) = 2-C-methyl-D-erythritol 2,4-cyclic diphosphate + reduced [flavodoxin]
- IspH, 4-Hydroxy-3-methylbut-2-enyl diphosphate reductase IspH (COG0761; EC 1.17.7.4): QU660_RS06140 (WP_304945665.1, 294 aa)
  (1) isopentenyl diphosphate + 2 oxidized [2Fe-2S]-[ferredoxin] + H2O = (2E)-4-hydroxy-3-methylbut-2-enyl diphosphate + 2 reduced [2Fe-2S]-[ferredoxin] + 2 H(+). (2) dimethylallyl diphosphate + 2 oxidized [2Fe-2S]-[ferredoxin] + H2O = (2E)-4-hydroxy-3-methylbut-2-enyl diphosphate + 2 reduced [2Fe-2S]-[ferredoxin] + 2 H(+)
Not found in this genome: GlpA (COG0578), DAK1 (COG2376), GldA (COG0371), PksG (COG3425), HMG1 (COG1257), ERG12 (COG1577), ERG8 (COG3890), MVD1 (COG3407), LldD (COG1304)
